NAD(+) biosynthesis in Campylobacter massiliensis

Class: Cofactor biosynthesis. Proteins placed by automatic annotation (unreviewed entries).

Sub-pathway: nicotinate D-ribonucleotide from nicotinate
Step 1 of 1: nicotinate phosphoribosyltransferase (EC 6.3.4.21). Genes: H7R39_01350 (A0A842J2D6)
  5-phospho-alpha-D-ribose 1-diphosphate + nicotinate + ATP + H2O = nicotinate beta-D-ribonucleotide + ADP + phosphate + diphosphate [RHEA:36163]

Sub-pathway: deamido-NAD(+) from nicotinate D-ribonucleotide
Step 1 of 1: nicotinate-nucleotide adenylyltransferase (EC 2.7.7.18). Genes: nadD (H7R39_10750, A0A842JCF1)
  nicotinate beta-D-ribonucleotide + ATP + H(+) = deamido-NAD(+) + diphosphate [RHEA:22860]

Sub-pathway: NAD(+) from deamido-NAD(+) (ammonia route)
Step 1 of 1: NAD(+) synthase (EC 6.3.1.5). Genes: nadE (H7R39_02445, A0A842J303)
  deamido-NAD(+) + NH4(+) + ATP = AMP + diphosphate + NAD(+) + H(+) [RHEA:21188]
